Organism: Methylibium petroleiphilum PM1. Proteins placed by automatic annotation (unreviewed entries).

Sub-pathway: phenylpyruvate from prephenate
Step 1 of 1: prephenate dehydratase (EC 4.2.1.51); chorismate mutase (EC 5.4.99.5). Genes: Mpe_A2241 (A2SI08)
  prephenate + H(+) = 3-phenylpyruvate + CO2 + H2O [RHEA:21648]
  chorismate = prephenate [RHEA:13897]

Pathway: L-phenylalanine biosynthesis (amino-acid biosynthesis) in Methylibium petroleiphilum PM1.
